A KEGG organism pathway
Organism: Cucurbita maxima (winter squash) (Eukaryotes > Plants > Eudicots > Cucumber family)
Genes are placed on KEGG's reference pathway by orthology. The organism may not use every step.

Reaction sequence 1:
(1) D-Fructose 6-phosphate => D-Glucosamine 6-phosphate. L-Glutamine + D-Fructose 6-phosphate <=> L-Glutamate + D-Glucosamine 6-phosphate (R00768, EC 2.6.1.16). Catalysed by glutamine---fructose-6-phosphate transaminase (isomerizing): 111471349.
(2) D-Glucosamine 6-phosphate => N-Acetyl-D-glucosamine 6-phosphate. Acetyl-CoA + D-Glucosamine 6-phosphate <=> CoA + N-Acetyl-D-glucosamine 6-phosphate (R02058, EC 2.3.1.4). Catalysed by glucosamine-phosphate N-acetyltransferase: 111481781.
(3) N-Acetyl-D-glucosamine 6-phosphate <=> N-Acetyl-alpha-D-glucosamine 1-phosphate (R08193, EC 5.4.2.3). Catalysed by phosphoacetylglucosamine mutase: 111467861.
(4) N-Acetyl-alpha-D-glucosamine 1-phosphate => UDP-N-acetyl-alpha-D-glucosamine. UTP + N-Acetyl-alpha-D-glucosamine 1-phosphate <=> Diphosphate + UDP-N-acetyl-alpha-D-glucosamine (R00416, EC 2.7.7.23). Catalysed by UDP-N-acetylglucosamine/UDP-N-acetylgalactosamine diphosphorylase: 111477614, 111496909.

Reaction sequence 2:
(1) alpha-D-Glucose => alpha-D-Glucose 6-phosphate. ATP + alpha-D-Glucose <=> ADP + alpha-D-Glucose 6-phosphate (R01786, EC 2.7.1.1). Catalysed by hexokinase: 111465510, 111466822, 111476773, 111477592, 111484000, 111485177, 111485426, 111490727, 111493878, 111499416.
(2) alpha-D-Glucose 6-phosphate <=> D-Glucose 1-phosphate. D-Glucose 1-phosphate <=> alpha-D-Glucose 6-phosphate (R00959, EC 5.4.2.2). Catalysed by phosphoglucomutase: 111468945, 111472098, 111487591, 111490889.
(3) D-Glucose 1-phosphate <=> UDP-glucose. UTP + D-Glucose 1-phosphate <=> Diphosphate + UDP-glucose (R00289, EC 2.7.7.64, 2.7.7.9). Catalysed by UTP--glucose-1-phosphate uridylyltransferase: 111482177, 111492766, 111496163; UDP-sugar pyrophosphorylase: 111487149.

Reaction sequence 3:
(1) UDP-glucose => UDP-glucuronate. UDP-glucose + H2O + 2 NAD+ <=> UDP-glucuronate + 2 NADH + 2 H+ (R00286, EC 1.1.1.22). Catalysed by UDPglucose 6-dehydrogenase: 111479929, 111485358, 111492955.
(2) UDP-glucuronate => UDP-D-xylose. UDP-glucuronate <=> UDP-D-xylose + CO2 (R01384, EC 4.1.1.35). Catalysed by UDP-glucuronate decarboxylase: 111482101, 111482475, 111485163, 111487083, 111489484, 111492747, 111498300, 111499022; UDP-apiose/xylose synthase: 111484099, 111490895.
(3) UDP-D-xylose <=> UDP-L-arabinose. UDP-L-arabinose <=> UDP-D-xylose (R01473, EC 5.1.3.5). Catalysed by UDP-arabinose 4-epimerase: 111490429, 111495097, 111497176.

Reaction sequence 4:
(1) D-Mannose => D-Mannose 6-phosphate. ATP + D-Mannose <=> ADP + D-Mannose 6-phosphate (R01326, EC 2.7.1.1). Catalysed by hexokinase: 111465510, 111466822, 111476773, 111477592, 111484000, 111485177, 111485426, 111490727, 111493878, 111499416.
(2) D-Mannose 6-phosphate <=> D-Mannose 1-phosphate (R01818, EC 5.4.2.8). Catalysed by phosphomannomutase: 111494190.
(3) D-Mannose 1-phosphate <=> GDP-mannose. GTP + D-Mannose 1-phosphate <=> Diphosphate + GDP-mannose (R00885, EC 2.7.7.13). Catalysed by mannose-1-phosphate guanylyltransferase: 111469728, 111482303, 111485638, 111487662, 111488921.

Reaction sequence 5:
(1) L-Arabinose => beta-L-Arabinose 1-phosphate. ATP + L-Arabinose <=> ADP + beta-L-Arabinose 1-phosphate (R01754, EC 2.7.1.46). Catalysed by L-arabinokinase: 111476697, 111482813.
(2) beta-L-Arabinose 1-phosphate <=> UDP-L-arabinose. UTP + beta-L-Arabinose 1-phosphate <=> Diphosphate + UDP-L-arabinose (R03077, EC 2.7.7.64). Catalysed by UDP-sugar pyrophosphorylase: 111487149.

Reaction sequence 6:
(1) myo-Inositol => D-Glucuronate. myo-Inositol + Oxygen <=> D-Glucuronate + H2O (R01184, EC 1.13.99.1). Catalysed by inositol oxygenase: 111465615, 111479862, 111485296, 111493835.
(2) D-Glucuronate => D-Glucuronate 1-phosphate. ATP + D-Glucuronate <=> ADP + D-Glucuronate 1-phosphate (R01476, EC 2.7.1.43). Catalysed by glucuronokinase: 111487734, 111489376.
(3) D-Glucuronate 1-phosphate <=> UDP-glucuronate. UTP + D-Glucuronate 1-phosphate <=> Diphosphate + UDP-glucuronate (R01381, EC 2.7.7.64). Catalysed by UDP-sugar pyrophosphorylase: 111487149.

Reaction sequence 7:
(1) L-Fucose => L-Fucose 1-phosphate. ATP + L-Fucose <=> ADP + L-Fucose 1-phosphate (R03161, EC 2.7.1.52). Catalysed by fucokinase / fucose-1-phosphate guanylyltransferase: 111473620, 111475081.
(2) L-Fucose 1-phosphate <=> GDP-L-fucose. GTP + L-Fucose 1-phosphate <=> Diphosphate + GDP-L-fucose (R01951, EC 2.7.7.30). Catalysed by fucokinase / fucose-1-phosphate guanylyltransferase: 111473620, 111475081.

Further reactions:
* N-Acetyl-alpha-D-galactosamine 1-phosphate <=> UDP-N-acetyl-D-galactosamine. UTP + N-Acetyl-alpha-D-galactosamine 1-phosphate <=> Diphosphate + UDP-N-acetyl-D-galactosamine (R10183, EC 2.7.7.83). Catalysed by UDP-N-acetylglucosamine/UDP-N-acetylgalactosamine diphosphorylase: 111477614, 111496909.
* N-Acetyl-D-glucosamine => N-Acetyl-D-glucosamine 6-phosphate. ATP + N-Acetyl-D-glucosamine <=> ADP + N-Acetyl-D-glucosamine 6-phosphate (R01201, EC 2.7.1.59). Catalysed by N-acetylglucosamine kinase: 111477073, 111480704, 111483072.
* D-Fructose 6-phosphate <=> D-Mannose 6-phosphate. D-Mannose 6-phosphate <=> D-Fructose 6-phosphate (R00772, EC 5.3.1.8). Catalysed by mannose-6-phosphate isomerase: 111470445, 111482189, 111489838, 111492565.
* alpha-D-Galactose 1-phosphate <=> UDP-alpha-D-galactose. UDP-glucose + alpha-D-Galactose 1-phosphate <=> D-Glucose 1-phosphate + UDP-alpha-D-galactose (R00955, EC 2.7.7.12). Catalysed by UDPglucose--hexose-1-phosphate uridylyltransferase: 111479740.
* UDP-glucuronate <=> UDP-D-galacturonate (R01385, EC 5.1.3.6). Catalysed by UDP-glucuronate 4-epimerase: 111465031, 111468616, 111471241, 111472742, 111485780, 111493970, 111494487, 111495400, 111499004.
* UDP-glucose <=> UDP-alpha-D-galactose (R00291, EC 5.1.3.2). Catalysed by UDP-glucose 4-epimerase: 111468910, 111469065, 111480760, 111483422, 111491520.
* Chitin => N-Acetyl-D-glucosamine. Chitin + H2O <=> N-Acetyl-D-glucosamine + Chitin (R01206, EC 3.2.1.14). Catalysed by chitinase: 111471964, 111472311, 111473326, 111473987, 111479086, 111479570, 111480064, 111482567, 111485366, 111490828, 111491397, 111493752, 111493904, 111493907, 111495584; basic endochitinase B: 111477666, 111477667, 111477669, 111497387, 111500198.
* D-Glucosamine => D-Glucosamine 6-phosphate. ATP + D-Glucosamine <=> ADP + D-Glucosamine 6-phosphate (R01961, EC 2.7.1.1). Catalysed by hexokinase: 111465510, 111466822, 111476773, 111477592, 111484000, 111485177, 111485426, 111490727, 111493878, 111499416.
* Chitin => Chitobiose. Chitin + H2O <=> Chitobiose + Chitin (R02334, EC 3.2.1.14). Catalysed by chitinase: 111471964, 111472311, 111473326, 111473987, 111479086, 111479570, 111480064, 111482567, 111485366, 111490828, 111491397, 111493752, 111493904, 111493907, 111495584; basic endochitinase B: 111477666, 111477667, 111477669, 111497387, 111500198.
* Chitobiose => N-Acetyl-D-glucosamine. Chitobiose + H2O <=> 2 N-Acetyl-D-glucosamine (R00022, EC 3.2.1.52). Catalysed by hexosaminidase: 111465771, 111483820, 111492411, 111493055.
* alpha-D-Glucose 6-phosphate <=> beta-D-Fructose 6-phosphate (R02740, EC 5.3.1.9). Catalysed by glucose-6-phosphate isomerase: 111491918, 111495954, 111496419.
* alpha-D-Glucose 6-phosphate <=> D-Fructose 6-phosphate (R13199, EC 5.3.1.9). Catalysed by glucose-6-phosphate isomerase: 111491918, 111495954, 111496419.
* D-Glucose 1-phosphate <=> ADP-glucose. ATP + D-Glucose 1-phosphate <=> Diphosphate + ADP-glucose (R00948, EC 2.7.7.27). Catalysed by glucose-1-phosphate adenylyltransferase: 111468168, 111474940, 111479189, 111480873, 111484220, 111486451, 111499163, 111499553.
* UDP-glucose => UDP-6-sulfoquinovose. UDP-glucose + Sulfite <=> UDP-6-sulfoquinovose + H2O (R05775, EC 3.13.1.1). Catalysed by UDP-sulfoquinovose synthase: 111481211.
* UDP-glucuronate => UDP-apiose. UDP-glucuronate <=> UDP-apiose + CO2 (R01386). Catalysed by UDP-apiose/xylose synthase: 111484099, 111490895.
* UDP-D-xylose => 1,4-beta-D-Xylan. UDP-D-xylose + 1,4-beta-D-Xylan <=> UDP + 1,4-beta-D-Xylan (R03928, EC 2.4.2.24). Catalysed by 1,4-beta-D-xylan synthase: 111482465.
* 1,4-beta-D-Xylan => D-Xylose. D-Xylose + 1,4-beta-D-Xylan <=> 1,4-beta-D-Xylan + H2O (R01433, EC 3.2.1.37). Catalysed by xylan 1,4-beta-xylosidase: 111467033, 111485946, 111496934, 111496935, 111497404.
* UDP-L-arabinose <=> UDP-L-arabinofuranose (R09009, EC 5.4.99.30). Catalysed by reversibly glycosylated polypeptide / UDP-arabinopyranose mutase: 111479961, 111482658, 111484766, 111489969, 111492172, 111493331, 111495399, 111496489.
* Arabinan => L-Arabinose. Arabinan + H2O <=> Arabinan + L-Arabinose (R01762, EC 3.2.1.55). Catalysed by alpha-L-arabinofuranosidase: 111470164, 111482253.
* GDP-mannose <=> GDP-L-galactose (R00889, EC 5.1.3.18). Catalysed by GDP-D-mannose 3', 5'-epimerase: 111465572, 111493789.
* GDP-mannose <=> GDP-L-gulose (R07672, EC 5.1.3.18). Catalysed by GDP-D-mannose 3', 5'-epimerase: 111465572, 111493789.
* alpha-D-Galactose 1-phosphate <=> UDP-alpha-D-galactose. UTP + alpha-D-Galactose 1-phosphate <=> Diphosphate + UDP-alpha-D-galactose (R00502, EC 2.7.7.64). Catalysed by UDP-sugar pyrophosphorylase: 111487149.
* 1-Phospho-alpha-D-galacturonate => D-Galacturonate. ATP + D-Galacturonate <=> ADP + 1-Phospho-alpha-D-galacturonate (R01980, EC 2.7.1.44). Catalysed by galacturonokinase: 111485744.
* UDP-D-galacturonate => Pectin. n UDP-D-galacturonate <=> n UDP + Pectin (R05191, EC 2.4.1.43). Catalysed by alpha-1,4-galacturonosyltransferase: 111465745, 111465958, 111466575, 111469591, 111471640, 111472727, 111478064, 111478193, 111479673, 111479909, 111484080, 111484873, 111486432, 111488222, 111488508, 111492649, 111494173, 111497638, 111497937, 111499137.
* D-Fructose => D-Fructose 6-phosphate. ATP + D-Fructose <=> ADP + D-Fructose 6-phosphate (R00760, EC 2.7.1.1, 2.7.1.4). Catalysed by hexokinase: 111465510, 111466822, 111476773, 111477592, 111484000, 111485177, 111485426, 111490727, 111493878, 111499416; fructokinase: 111469118, 111481512, 111488672, 111490891, 111497656.
* alpha-D-Xylose 1-phosphate <=> UDP-D-xylose. UTP + alpha-D-Xylose 1-phosphate <=> Diphosphate + UDP-D-xylose (R01471, EC 2.7.7.64). Catalysed by UDP-sugar pyrophosphorylase: 111487149.
* N-Acetyl-D-galactosamine => N-Acetyl-alpha-D-galactosamine 1-phosphate. N-Acetyl-D-galactosamine + ATP <=> N-Acetyl-alpha-D-galactosamine 1-phosphate + ADP (R08967, EC 2.7.1.157). Catalysed by N-acetylgalactosamine kinase: 111470682, 111479371.

Compounds on the reference map, across all species:
UDP-glucose; D-Glucose; UDP-N-acetyl-alpha-D-glucosamine; UDP-alpha-D-galactose; D-Fructose 6-phosphate; D-Fructose; GDP-mannose; D-Glucose 1-phosphate; N-Acetyl-D-glucosamine; D-Mannose; UDP-glucuronate; D-Xylose; UDP-D-xylose; D-Glucuronate; UDP-N-acetyl-D-galactosamine; D-Arabinose; L-Arabinose; alpha-D-Glucose; D-Mannose 6-phosphate; GDP-L-fucose; D-Glucosamine; D-Galacturonate; D-Glucosamine 6-phosphate; N-Acetyl-D-glucosamine 6-phosphate; GDP-glucose; alpha-D-Galactose 1-phosphate; Chitin; ADP-glucose; CDP-glucose; UDP-D-galacturonate; D-Mannose 1-phosphate; N-Acetyl-D-mannosamine; alpha-D-Glucose 6-phosphate; Pectin; Chitosan; dTDP-glucose; UDP-L-arabinose; GDP-D-mannuronate; alpha-D-Galactose; L-Fucose; UDP-N-acetylmuramate; N-Acetyl-D-galactosamine; UDP-N-acetyl-D-mannosamine; UDP-apiose; Chitobiose; D-Galactosamine; GDP-L-galactose; 1,4-beta-D-Xylan; Arabinan; N-Acetylmuramate; L-Fucose 1-phosphate; UDP-alpha-D-galactofuranose; alpha-D-Xylose 1-phosphate; beta-L-Arabinose 1-phosphate; 1-Phospho-alpha-D-galacturonate; N-Acetyl-D-mannosamine 6-phosphate; N-Acetyl-alpha-D-glucosamine 1-phosphate; UDP-N-acetyl-3-(1-carboxyvinyl)-D-glucosamine; D-Glucuronate 1-phosphate; D-Glucosaminide; alpha-D-Glucosamine 1-phosphate; N-Acetyl-D-galactosamine 6-phosphate; D-Galactosamine 6-phosphate; UDP-6-sulfoquinovose; GDP-L-gulose; alpha-D-Arabinopyranose 1-phosphate; N-Acetylmuramic acid 6-phosphate; GDP-D-arabinopyranose; N-Acetyl-alpha-D-galactosamine 1-phosphate; UDP-L-arabinofuranose; 1,6-Anhydro-N-acetyl-beta-muramate; N-Acetylmuramic acid alpha-1-phosphate; alpha-D-Galactosamine 1-phosphate

This pathway is Amino sugar and nucleotide sugar metabolism - Cucurbita maxima (winter squash).
KEGG pathway cmax00520
Class: Metabolism > Glycan biosynthesis and metabolism

Modules complete in this genome:
* UDP-Glc biosynthesis, Glc => UDP-Glc (M00549)
* UDP-GlcNAc biosynthesis, eukaryotes, Fru-6P => UDP-GlcNAc (M00892)
* UDP-L-Ara biosynthesis, L-Ala => UDP-L-Ala (M00998)
* UDP-Xyl/L-Ara biosynthesis, UDP-Glc => UDP-Xyl => UDP-L-Ala (M00997)
* UDP-GlcA/GalA biosynthesis, UDP-Glc => UDP-GlcA => UDP-GalA (M00999)
* UDP-GlcA biosynthesis, myo-inositol => GlcA => UDP-GlcA (M00994)
* UDP-GlcNAc biosynthesis, GlcNAc => UDP-GlcNAc (M01003)
* GDP-Man biosynthesis, Man => GDP-Man (M01015)
* GDP-L-Fuc biosynthesis, L-Fuc => GDP-L-Fuc (M01001)
* GDP-Man biosynthesis, Fru-6P => GDP-Man (M01000)

Related pathways:
* Glycolysis / Gluconeogenesis; Pentose and glucuronate interconversions; Fructose and mannose metabolism; Galactose metabolism; Ascorbate and aldarate metabolism; Starch and sucrose metabolism; N-Glycan biosynthesis; Lipopolysaccharide biosynthesis; Biosynthesis of various nucleotide sugars
